Organism: Sulfurimicrobium lacus skT11, genome GCF_011764585.1 (Betaproteobacteria); 6 of 37 orthologous groups of one pathway present.

- FlgN, Flagellar biosynthesis/type III secretory pathway chaperone FlgN (COG3418): SKTS_RS08060 (WP_173062959.1, 160 aa)
- MltE, Lytic murein transglycosylase or regulatory protein (may contain LysM/invasin domain), includes type III secretion system proteins IagB/IpgF/YsaH (COG0741): SKTS_RS04575 (WP_173060985.1, 228 aa), SKTS_RS07305 (WP_244617469.1, 284 aa), SKTS_RS08160 (WP_173063014.1, 489 aa), SKTS_RS09875 (WP_173064003.1, 723 aa), SKTS_RS12690 (WP_173065541.1, 205 aa), SKTS_RS14955 (WP_173066754.1, 209 aa), SKTS_RS16270 (WP_173067450.1, 651 aa)
- SctL, Flagellar biosynthesis/Type III secretion system stator protein FliH/YscL/OrgB/HrpE, SctL family (COG1317): SKTS_RS05390 (WP_173061407.1, 210 aa)
- SctN, Flagellar biosynthesis/Type III secretion system ATPase FliI/YscN/InvC/EscN, SctN family (COG1157): SKTS_RS05395 (WP_173061410.1, 465 aa)
- SctQ, Flagellar biosynthesis/Type III secretion system protein FliN/YscQ/SpaO/HrcQ, SctQ family (COG1886): SKTS_RS05420 (WP_244617500.1, 142 aa)
- YlqH, Type III secretion system substrate exporter, FlhB-like (COG2257): SKTS_RS10995 (WP_173064615.1, 102 aa)
Not found in this genome: LcrH (COG6021), LcrQ (COG6030), SctA (COG6009), SctB (COG6010), SctD (COG6011), SctE (COG5613), SctF (COG6012), SctG (COG3126), SctI (COG6013), SctJ (COG4669), SctK (COG6014), SctO (COG6015), SctP (COG6016), SctR (COG4790), SctS (COG4794), SctT (COG4791), SctU (COG4792), SctV (COG4789), SctW (COG6017), SycN (COG6023), TyeA (COG6024), YopE (COG6025), YopH (COG5599), YopM (COG4886), YopP (COG6026), YopR (COG6028), YopT (COG6029), YscB (COG6020), YscE (COG6019), YscG (COG6018), YscX (COG6022)

Pathway or system: Type III secretion system.
